Bacterial chemotaxis - Fuerstiella marisgermanici
KEGG pathway fmr02030
Organism: Fuerstiella marisgermanici (Prokaryotes > Bacteria > Planctomycetota > Fuerstiella)
Genes are placed on KEGG's reference pathway by orthology. The organism may not use every step.
Class: Cellular Processes > Cell motility

Interactions and regulation (reference wiring, genes placed by orthology)
- cheR group (cheR, cph_5, evgS, rpfC_1, luxQ) activates and inhibits mcpC by methylation.
- mcpC activates Fuma_04234 [cheW].
- cheR group activates and inhibits mcpC by demethylation.
- The complex of fliN + fliM + fliG acts indirectly on the complex of pomA + oprF/Fuma_03752 [motB].
- D-Ribose activates rbsB_2/rbsB_1/alsB.

Genes
- mcpC (Fuma_04233): Methyl-accepting chemotaxis protein McpC [K03406]
- rbsB_2 (Fuma_06541): D-ribose-binding periplasmic protein precursor [K10439]
- rbsB_1 (Fuma_04441): D-ribose-binding periplasmic protein precursor [K10439]
- alsB (Fuma_04057): D-allose-binding periplasmic protein precursor [K10439]
- Fuma_04234: CheW-like domain protein [K03408]
- cheR (Fuma_01837): Chemotaxis protein methyltransferase [K13924; EC 2.1.1.80, 3.1.1.61]
- cph_5 (Fuma_01838): Phytochrome-like protein cph [K13924; EC 2.1.1.80, 3.1.1.61]
- evgS (Fuma_01842): Sensor protein EvgS precursor [K13924; EC 2.1.1.80, 3.1.1.61]
- rpfC_1 (Fuma_02330): Sensory/regulatory protein RpfC [K13924; EC 2.1.1.80, 3.1.1.61]
- luxQ (Fuma_01429): Autoinducer 2 sensor kinase/phosphatase LuxQ [K13924; EC 2.1.1.80, 3.1.1.61]
- fliG (Fuma_03743): Flagellar motor switch protein FliG [K02410]
- fliM (Fuma_03460): Flagellar motor switch protein FliM [K02416]
- fliN (Fuma_03459): Flagellar motor switch protein FliN [K02417]
- pomA (Fuma_03751): Chemotaxis protein PomA [K02556]
- oprF (Fuma_06351): Root adhesin [K02557]
- Fuma_03752: flagellar motor protein MotB [K02557]
